Isopentenyl diphosphate biosynthesis via mevalonate pathway in Microcaecilia unicolor

Class: Isoprenoid biosynthesis. Proteins placed by automatic annotation (unreviewed entries).

Sub-pathway: isopentenyl diphosphate from (R)-mevalonate
Step 1 of 3: mevalonate kinase (EC 2.7.1.36). Genes: MVK (A0A6P7Z8A7)
  (R)-mevalonate + ATP = (R)-5-phosphomevalonate + ADP + H(+) [RHEA:17065]
Step 2 of 3: phosphomevalonate kinase (EC 2.7.4.2). Genes: PMVK (A0A6P7X1N1)
  (R)-5-phosphomevalonate + ATP = (R)-5-diphosphomevalonate + ADP [RHEA:16341]

Not placed at a step:
Other members. Genes: PMVK (A0A6P7X0H4)
